# UBXN2A
Organism: Homo sapiens

Predicted complexes listed under this subunit:
1. UBXN2A, UBXN6 [hu.MAP2]
2. UBXN2A, VCF1, UBXN6 [hu.MAP2]
3. UBXN2A, VCF1, UBXN6, VCPKMT [hu.MAP2]